Organism: Lepeophtheirus salmonis. Proteins placed by automatic annotation (unreviewed entries).

Other members. Genes: LSAA_5626 (A0A7R8H3S2)

Pathway: sulfur metabolism (energy metabolism) in Lepeophtheirus salmonis.
